# Nitrogen metabolism - Halobacillus mangrovi
KEGG pathway hmn00910
Organism: Halobacillus mangrovi (Prokaryotes > Bacteria > Bacilli > Halobacillus)
Genes are placed on KEGG's reference pathway by orthology. The organism may not use every step.
Class: Metabolism > Energy metabolism

[Assimilatory nitrate reduction, nitrate => ammonia (module M00531, complete in this genome)]
Step 1: Nitrate <=> Nitrite. Nitrite + Acceptor + H2O <=> Nitrate + Reduced acceptor (R00798, EC 1.7.99.-). Catalysed by assimilatory nitrate reductase catalytic subunit: HM131_07020.
Step 2: Nitrite => Ammonia. Ammonia + 3 NAD+ + 2 H2O <=> Nitrite + 3 NADH + 3 H+ (R00787, EC 1.7.1.4). Catalysed by nitrite reductase [NAD(P)H] small subunit: HM131_07030; nitrite reductase [NAD(P)H] large subunit: HM131_07015, HM131_07025. Alternatively: Ammonia + 3 NADP+ + 2 H2O <=> Nitrite + 3 NADPH + 3 H+ (R00789, EC 1.7.1.4). Catalysed by nitrite reductase [NAD(P)H] small subunit: HM131_07030; nitrite reductase [NAD(P)H] large subunit: HM131_07015, HM131_07025.

[Further reactions]
- Ammonia => L-Glutamine. ATP + L-Glutamate + Ammonia <=> ADP + Orthophosphate + L-Glutamine (R00253, EC 6.3.1.2). Catalysed by glutamine synthetase: HM131_11460, HM131_12940.
- L-Glutamate <=> Ammonia. L-Glutamate + NAD+ + H2O <=> 2-Oxoglutarate + Ammonia + NADH + H+ (R00243, EC 1.4.1.2, 1.4.1.3). Catalysed by glutamate dehydrogenase: HM131_10420; glutamate dehydrogenase (NAD(P)+): HM131_17135.
- L-Glutamate <=> Ammonia. L-Glutamate + NADP+ + H2O <=> 2-Oxoglutarate + Ammonia + NADPH + H+ (R00248, EC 1.4.1.13, 1.4.1.3). Catalysed by glutamate dehydrogenase (NAD(P)+): HM131_17135; glutamate synthase (NADPH) large chain: HM131_02500; glutamate synthase (NADPH) small chain: HM131_02505.
- L-Glutamine => L-Glutamate. 2 L-Glutamate + NADP+ <=> L-Glutamine + 2-Oxoglutarate + NADPH + H+ (R00114, EC 1.4.1.13). Catalysed by glutamate synthase (NADPH) large chain: HM131_02500; glutamate synthase (NADPH) small chain: HM131_02505.
- CO2 => HCO3-. HCO3- + H+ <=> CO2 + H2O (R10092, EC 4.2.1.1). Catalysed by carbonic anhydrase: HM131_07710.
- 2-Nitropropane => Nitrite. Ethylnitronate + Oxygen + Reduced FMN <=> Acetaldehyde + Nitrite + FMN + H2O (R00025, EC 1.13.12.16). Catalysed by nitronate monooxygenase: HM131_13540.

[Other genes on the map]
- HM131_07010: MFS transporter [K02575]

[Modules complete in this genome]
- Assimilatory nitrate reduction, nitrate => ammonia (M00531)
